# Nicotinate and nicotinamide metabolism - Aeromicrobium wangtongii
KEGG pathway awn00760
Organism: Aeromicrobium wangtongii (Prokaryotes > Bacteria > Actinomycetota > Aeromicrobium)
The steps and any description are KEGG's general ones. This genome's genes are matched to them by orthology.
Class: Metabolism > Metabolism of cofactors and vitamins

[NAD biosynthesis, aspartate => quinolinate => NAD (module M00115, complete in this genome)]
1) L-Aspartate => Iminoaspartate. L-Aspartate + Oxygen <=> Iminoaspartate + Hydrogen peroxide (R00481, EC 1.4.3.16). Catalysed by L-aspartate oxidase: nadB (NQV15_12795).
2) Iminoaspartate => Quinolinate. Quinolinate + 2 H2O + Orthophosphate <=> Iminoaspartate + Glycerone phosphate (R04292, EC 2.5.1.72). Catalysed by quinolinate synthase: nadA (NQV15_12800).
3) Quinolinate => Nicotinate D-ribonucleotide. Nicotinate D-ribonucleotide + Diphosphate + CO2 <=> Quinolinate + 5-Phospho-alpha-D-ribose 1-diphosphate (R03348, EC 2.4.2.19). Catalysed by nicotinate-nucleotide pyrophosphorylase (carboxylating): nadC (NQV15_12790).
4) Nicotinate D-ribonucleotide <=> Deamino-NAD+. ATP + Nicotinate D-ribonucleotide <=> Diphosphate + Deamino-NAD+ (R03005, EC 2.7.7.18). Catalysed by nicotinate-nucleotide adenylyltransferase: nadD (NQV15_05575).
5) Deamino-NAD+ => NAD+. ATP + Deamino-NAD+ + L-Glutamine + H2O <=> AMP + Diphosphate + NAD+ + L-Glutamate (R00257, EC 6.3.5.1). Catalysed by NAD+ synthase (glutamine-hydrolysing): NQV15_06360.

[Further reactions]
  Maleamate => Maleic acid. Maleic acid + Ammonia <=> Maleamate + H2O (R03540, EC 3.5.1.107). Catalysed by maleamate amidohydrolase: NQV15_11180.
  Maleic acid <=> Fumarate (R01087, EC 5.2.1.1). Catalysed by maleate isomerase: NQV15_06490, NQV15_12330.
  Succinate semialdehyde => Succinate. Succinate semialdehyde + NAD+ + H2O <=> Succinate + NADH + H+ (R00713, EC 1.2.1.16). Catalysed by succinate-semialdehyde dehydrogenase / glutarate-semialdehyde dehydrogenase: NQV15_00785, NQV15_00790, NQV15_04030, NQV15_14740.
  Succinate semialdehyde => Succinate. Succinate semialdehyde + NADP+ + H2O <=> Succinate + NADPH + H+ (R00714, EC 1.2.1.16, 1.2.1.79). Catalysed by succinate-semialdehyde dehydrogenase / glutarate-semialdehyde dehydrogenase: NQV15_00785, NQV15_00790, NQV15_04030, NQV15_14740.
  Nicotinate D-ribonucleotide <=> Nicotinate. Nicotinate D-ribonucleotide + Diphosphate + ADP + Orthophosphate <=> Nicotinate + 5-Phospho-alpha-D-ribose 1-diphosphate + ATP + H2O + H+ (R01724, EC 6.3.4.21). Catalysed by nicotinate phosphoribosyltransferase: NQV15_04855.
  Nicotinate D-ribonucleotide => Nicotinate D-ribonucleoside. Nicotinate D-ribonucleotide + H2O <=> Nicotinate D-ribonucleoside + Orthophosphate (R03346, EC 3.1.3.5). Catalysed by 5'-nucleotidase: NQV15_14380; 5'-nucleotidase: NQV15_03095; 5'/3'-nucleotidase: surE (NQV15_02855).
  Nicotinate D-ribonucleoside <=> Nicotinate. Nicotinate D-ribonucleoside + Orthophosphate <=> Nicotinate + alpha-D-Ribose 1-phosphate + H+ (R02295, EC 2.4.2.1). Catalysed by purine-nucleoside phosphorylase: NQV15_14300.
  Deamino-NAD+ => Nicotinate D-ribonucleotide. Deamino-NAD+ + H2O <=> AMP + Nicotinate D-ribonucleotide (R03004, EC 3.6.1.22). Catalysed by NAD+ diphosphatase: nudC (NQV15_13840).
  Nicotinamide => Nicotinate. Nicotinamide + H2O <=> Nicotinate + Ammonia (R01268, EC 3.5.1.19). Catalysed by nicotinamidase/pyrazinamidase: NQV15_04850.
  NAD+ => Nicotinamide D-ribonucleotide. NAD+ + H2O <=> AMP + Nicotinamide D-ribonucleotide (R00103, EC 3.6.1.22). Catalysed by NAD+ diphosphatase: nudC.
  Nicotinamide D-ribonucleotide <=> NAD+. ATP + Nicotinamide D-ribonucleotide <=> Diphosphate + NAD+ (R00137, EC 2.7.7.18). Catalysed by nicotinate-nucleotide adenylyltransferase: nadD.
  NAD+ => NADP+. ATP + NAD+ <=> ADP + NADP+ (R00104, EC 2.7.1.23). Catalysed by NAD+ kinase: NQV15_12650.
  NAD+ <=> NADP+. NADPH + NAD+ + H+ <=> NADP+ + NADH + H+ (R13176, EC 7.1.1.1). Catalysed by proton-translocating NAD(P)+ transhydrogenase subunit alpha: NQV15_00840; proton-translocating NAD(P)+ transhydrogenase subunit beta: pntB (NQV15_00845).
  Nicotinamide D-ribonucleotide => Nicotinate D-ribonucleotide. Nicotinamide D-ribonucleotide + H2O <=> Nicotinate D-ribonucleotide + Ammonia (R02322, EC 3.5.1.42). Catalysed by nicotinamide-nucleotide amidase: NQV15_11295.
  Nicotinamide D-ribonucleotide => Nicotinamide-beta-riboside. Nicotinamide D-ribonucleotide + H2O <=> Nicotinamide-beta-riboside + Orthophosphate (R02323, EC 3.1.3.5). Catalysed by 5'-nucleotidase: NQV15_14380; 5'-nucleotidase: NQV15_03095; 5'/3'-nucleotidase: surE.
  Nicotinamide-beta-riboside <=> Nicotinamide. Nicotinamide-beta-riboside + Orthophosphate <=> Nicotinamide + alpha-D-Ribose 1-phosphate (R02294, EC 2.4.2.1). Catalysed by purine-nucleoside phosphorylase: NQV15_14300.

[Modules complete in this genome]
  NAD biosynthesis, aspartate => quinolinate => NAD (M00115)
